KDO(2)-lipid A biosynthesis in Pseudoprimorskyibacter insulae

Class: Glycolipid biosynthesis. Proteins placed by automatic annotation (unreviewed entries).

Other members. Genes: acpP_2 (PRI8871_02654, A0A2R8AXS0)
